Membrane Lipid Metabolism in Lutibacter profundi LP1
Subsystem of EMBL GEMs Lutibacter profundi LP1, a genome-scale metabolic model of Lutibacter profundi LP1. It holds 42 reactions and 17 genes.
The model file names no subsystems; reactions are grouped by the subsystem or pathway that their identifiers have in BiGG, VMH, KEGG or MetaCyc, so a group may be only a fragment of its pathway.

- 3-Oxododecanoyl-CoA + CoA → Acetyl-CoA + Decanoyl-CoA (n-C10:0CoA) in the cytosol. Acetyl-CoA C-acyltransferase (decanoyl-CoA) (r) (EC 2.3.1.9), encoded by WP_068211152.1.
- 2 Acetyl-CoA ⇌ Acetoacetyl-CoA + CoA in the cytosol. Acetyl-CoA C-acetyltransferase (EC 2.3.1.9), encoded by WP_068205506.1 or WP_068211152.1.
- Acetoacetyl-CoA + H+ + NADH ⇌ (S)-3-Hydroxybutanoyl-CoA + NAD+ in the cytosol. 3-hydroxyacyl-CoA dehydrogenase (acetoacetyl-CoA) (EC 1.1.1.35), encoded by WP_068205679.1.
- (S)-3-Hydroxybutanoyl-CoA ⇌ Crotonoyl-CoA + H2O in the cytosol. 3-hydroxyacyl-CoA dehydratase (3-hydroxybutanoyl-CoA) (EC 4.2.1.55), encoded by WP_068208171.1.
- Butanoyl-CoA + FAD ⇌ Crotonoyl-CoA + FADH2 in the cytosol. Acyl-CoA dehydrogenase (butanoyl-CoA) (EC 1.3.99.3), encoded by WP_068206660.1 or WP_068210755.1.
- Acetyl-CoA + Butanoyl-CoA ⇌ 3-Oxohexanoyl-CoA + CoA in the cytosol. Acetyl-CoA C-acyltransferase (butanoyl-CoA) (r) (EC 2.3.1.9), encoded by WP_068211152.1.
- 3-Oxohexanoyl-CoA + H+ + NADH ⇌ (S)-3-Hydroxyhexanoyl-CoA + NAD+ in the cytosol. 3-hydroxyacyl-CoA dehydrogenase (3-oxohexanoyl-CoA) (EC 1.1.1.35), encoded by WP_068205679.1 or WP_068211158.1.
- (S)-3-Hydroxyhexanoyl-CoA ⇌ H2O + Trans-Hex-2-enoyl-CoA in the cytosol. 3-hydroxyacyl-CoA dehydratase (3-hydroxyhexanoyl-CoA) (EC 4.2.1.74), encoded by WP_068208171.1.
- FAD + Hexanoyl-CoA (n-C6:0CoA) ⇌ FADH2 + Trans-Hex-2-enoyl-CoA in the cytosol. Acyl-CoA dehydrogenase (hexanoyl-CoA) (EC 1.3.99.3), encoded by WP_068206660.1 or WP_068210755.1.
- Acetyl-CoA + Hexanoyl-CoA (n-C6:0CoA) ⇌ 3-Oxooctanoyl-CoA + CoA in the cytosol. Acetyl-CoA C-acyltransferase (hexanoyl-CoA) (r) (EC 2.3.1.9), encoded by WP_068211152.1.
- 3-Oxooctanoyl-CoA + H+ + NADH ⇌ (S)-3-Hydroxyoctanoyl-CoA + NAD+ in the cytosol. 3-hydroxyacyl-CoA dehydrogenase (3-oxooctanoyl-CoA) (EC 1.1.1.35), encoded by WP_068205679.1 or WP_068211158.1.
- (S)-3-Hydroxyoctanoyl-CoA ⇌ H2O + Trans-Oct-2-enoyl-CoA in the cytosol. 3-hydroxyacyl-CoA dehydratase (3-hydroxyoctanoyl-CoA) (EC 4.2.1.74), encoded by WP_068208171.1.
- FAD + Octanoyl-CoA (n-C8:0CoA) ⇌ FADH2 + Trans-Oct-2-enoyl-CoA in the cytosol. Acyl-CoA dehydrogenase (octanoyl-CoA) (EC 1.3.99.3), encoded by WP_068210755.1.
- Acetyl-CoA + Octanoyl-CoA (n-C8:0CoA) ⇌ 3-Oxodecanoyl-CoA + CoA in the cytosol. Acetyl-CoA C-acyltransferase (octanoyl-CoA) (r) (EC 2.3.1.9), encoded by WP_068211152.1.
- 3-Oxodecanoyl-CoA + H+ + NADH ⇌ (S)-3-Hydroxydecanoyl-CoA + NAD+ in the cytosol. 3-hydroxyacyl-CoA dehydrogenase (3-oxodecanoyl-CoA) (EC 1.1.1.35), encoded by WP_068205679.1 or WP_068211158.1.
- (S)-3-Hydroxydecanoyl-CoA ⇌ Trans-Dec-2-enoyl-CoA + H2O in the cytosol. 3-hydroxyacyl-CoA dehydratase (3-hydroxydecanoyl-CoA) (EC 4.2.1.74), encoded by WP_068208171.1.
- Decanoyl-CoA (n-C10:0CoA) + FAD ⇌ Trans-Dec-2-enoyl-CoA + FADH2 in the cytosol. Acyl-CoA dehydrogenase (decanoyl-CoA) (EC 1.3.99.3), encoded by WP_068210755.1.
- Acetyl-CoA + Dodecanoyl-CoA (n-C12:0CoA) ⇌ 3-Oxotetradecanoyl-CoA + CoA in the cytosol. Acetyl-CoA C-acyltransferase (dodecanoyl-CoA) (r) (EC 2.3.1.9), encoded by WP_068211152.1.
- 3-Oxotetradecanoyl-CoA + H+ + NADH ⇌ (S)-3-Hydroxytetradecanoyl-CoA + NAD+ in the cytosol. 3-hydroxyacyl-CoA dehydrogenase (3-oxotetradecanoyl-CoA) (EC 1.1.1.35), encoded by WP_068205679.1 or WP_068211158.1.
- (S)-3-Hydroxytetradecanoyl-CoA ⇌ H2O + Trans-Tetradec-2-enoyl-CoA in the cytosol. 3-hydroxyacyl-CoA dehydratase (3-hydroxytetradecanoyl-CoA) (EC 4.2.1.74), encoded by WP_068208171.1.
- FAD + Tetradecanoyl-CoA (n-C14:0CoA) ⇌ FADH2 + Trans-Tetradec-2-enoyl-CoA in the cytosol. Acyl-CoA dehydrogenase (tetradecanoyl-CoA) (EC 1.3.99.3), encoded by WP_068210755.1.
- Tetradecenoyl-CoA (n-C14:1CoA) ⇌ Trans-Tetradec-2-enoyl-CoA in the cytosol. 3-cis-2-trans-enoyl-CoA isomerase (EC 5.3.3.8), encoded by WP_068208171.1.
- Acetyl-CoA + Tetradecanoyl-CoA (n-C14:0CoA) ⇌ 3-Oxohexadecanoyl-CoA + CoA in the cytosol. Acetyl-CoA C-acyltransferase (tetradecanoyl-CoA) (r) (EC 2.3.1.9), encoded by WP_068211152.1.
- 3-Oxohexadecanoyl-CoA + H+ + NADH ⇌ (S)-3-Hydroxyhexadecanoyl-CoA + NAD+ in the cytosol. 3-hydroxyacyl-CoA dehydrogenase (3-oxohexadecanoyl-CoA) (EC 1.1.1.35), encoded by WP_068205679.1 or WP_068211158.1.
- (S)-3-Hydroxyhexadecanoyl-CoA ⇌ H2O + Trans-Hexadec-2-enoyl-CoA in the cytosol. 3-hydroxyacyl-CoA dehydratase (3-hydroxyhexadecanoyl-CoA) (EC 4.2.1.74), encoded by WP_068208171.1.
- FAD + Palmitoyl-CoA (n-C16:0CoA) ⇌ FADH2 + Trans-Hexadec-2-enoyl-CoA in the cytosol. Acyl-CoA dehydrogenase (hexadecanoyl-CoA) (EC 1.3.99.3), encoded by WP_068210755.1.
- Hexadecenoyl-CoA (n-C16:1CoA) ⇌ Trans-Hexadec-2-enoyl-CoA in the cytosol. 3-cis-2-trans-enoyl-CoA isomerase (EC 5.3.3.8), encoded by WP_068208171.1.
- 3-Oxooctadecanoyl-CoA + CoA ⇌ Acetyl-CoA + Palmitoyl-CoA (n-C16:0CoA) in the cytosol. Acetyl-CoA acyltransferase (hexadecanoyl-CoA), (r), no gene assigned.
- Acetyl-CoA + ATP + Bicarbonate → ADP + H+ + Malonyl-CoA + Phosphate in the cytosol. Acetyl-CoA carboxylase (EC 6.4.1.2), encoded by WP_068210567.1 and WP_068210573.1.
- Acyl carrier protein + Malonyl-CoA ⇌ CoA + Malonyl-[acyl-carrier protein] in the cytosol. Malonyl-CoA-ACP transacylase (EC 2.3.1.86), encoded by WP_068210039.1.
- Acetyl-ACP + H+ + Malonyl-[acyl-carrier protein] → Acyl carrier protein + Acetoacetyl-ACP + CO2 in the cytosol. Beta-ketoacyl-ACP synthase (EC 2.3.1.86), encoded by WP_068209178.1 or WP_068209708.1 or (WP_068209178.1 and WP_068210849.1).
- Acyl carrier protein + Acetyl-CoA ⇌ Acetyl-ACP + CoA in the cytosol. Acetyl-CoA ACP transacylase (EC 2.3.1.86), encoded by WP_068206771.1 or WP_068209178.1 or WP_068209708.1 or WP_068210849.1 or (WP_068206771.1 and WP_068209181.1).
- Acetyl-CoA + H+ + Malonyl-[acyl-carrier protein] → Acetoacetyl-ACP + CO2 + CoA in the cytosol. Beta-ketoacyl-ACP synthase (2) (EC 2.3.1.180), encoded by WP_068206771.1 or WP_068209178.1 or WP_068209708.1 or (WP_068209178.1 and WP_068210849.1).
- Dodecanoyl-ACP (n-C12:0ACP) + 2 H+ + Malonyl-[acyl-carrier protein] + NADPH → (R)-3-Hydroxytetradecanoyl-[acyl-carrier protein] + Acyl carrier protein + CO2 + NADP+ in the cytosol. 3-hydroxy-myristoyl-ACP synthesis, encoded by (WP_068205763.1 and WP_068209178.1 and WP_068210849.1) or (WP_068209178.1 and WP_068210849.1 and WP_068210871.1).
- H+ + Malonyl-[acyl-carrier protein] → Acetyl-ACP + CO2 in the cytosol. Malonyl-ACP decarboxylase (EC 4.1.1.87), encoded by WP_068209178.1 or WP_068209708.1.
- Dodecanoyl-CoA (n-C12:0CoA) + FAD → Trans-Dodec-2-enoyl-CoA + FADH2 in the cytosol. Acyl-CoA dehydrogenase (dodecanoyl-CoA) (EC 1.3.99.3), encoded by WP_068210755.1.
- (S)-3-Hydroxydodecanoyl-CoA ⇌ Trans-Dodec-2-enoyl-CoA + H2O in the cytosol. 3-hydroxyacyl-CoA dehydratase (3-hydroxydodecanoyl-CoA) (EC 4.2.1.74), encoded by WP_068208171.1.
- FAD + Stearoyl-CoA (n-C18:0CoA) ⇌ FADH2 + Trans-Octadec-2-enoyl-CoA in the cytosol. Acyl-CoA dehydrogenase (octadecanoyl-CoA), encoded by WP_068210755.1.
- Octadecenoyl-CoA (n-C18:1CoA) ⇌ Trans-Octadec-2-enoyl-CoA in the cytosol. 3-cis-2-trans-enoyl-CoA isomerase (EC 5.3.3.8), encoded by WP_068208171.1.
- (S)-3-Hydroxyoctadecanoyl-CoA ⇌ H2O + Trans-Octadec-2-enoyl-CoA in the cytosol. 3-hydroxyacyl-CoA dehydratase (3-hydroxyoctadecanoyl-CoA) (EC 4.2.1.134), encoded by WP_068208171.1.
- 3-Oxododecanoyl-CoA + H+ + NADH ⇌ (S)-3-Hydroxydodecanoyl-CoA + NAD+ in the cytosol. 3-hydroxyacyl-CoA dehydrogenase (3-oxododecanoyl-CoA) (EC 1.1.1.35), encoded by WP_068205679.1 or WP_068211158.1.
- 3-Oxooctadecanoyl-CoA + H+ + NADH ⇌ (S)-3-Hydroxyoctadecanoyl-CoA + NAD+ in the cytosol. 3-hydroxyacyl-CoA dehydrogenase (3-oxooctadecanoyl-CoA), peroxisomal (EC 1.1.1.35), encoded by WP_068205679.1.